Cysteine biosynthesis in Caminicella sporogenes HV-G

Genome GCF_030166575.1 (Clostridia); 2 of 8 orthologous groups present.

- CysE, Serine acetyltransferase (COG1045; EC 2.3.1.30): QNI18_RS03080 (WP_284553190.1, 224 aa)
  L-serine + acetyl-CoA = O-acetyl-L-serine + CoA
- CysK, Cysteine synthase (COG0031; EC 2.5.1.47): QNI18_RS08740 (WP_284552250.1, 307 aa), QNI18_RS08935 (WP_284552278.1, 473 aa)
  O-acetyl-L-serine + hydrogen sulfide = L-cysteine + acetate
Not found in this genome: CysN (COG2895), MET3 (COG2046), CysC (COG0529), CysH (COG0175), CysJ (COG0369), CysI (COG0155)
